A KEGG organism pathway
Organism: Rubrivivax benzoatilyticus (Prokaryotes > Bacteria > Betaproteobacteria > Rubrivivax)
The steps and any description are KEGG's general ones. This genome's genes are matched to them by orthology.

Reaction sequence 1:
Step 1: L-Glutamate => L-Glutamyl-tRNA(Glu). tRNA(Glu) + L-Glutamate + ATP <=> L-Glutamyl-tRNA(Glu) + Diphosphate + AMP (R05578, EC 6.1.1.17). Catalysed by glutamyl-tRNA synthetase: RBXJA2T_00924.
Step 2: L-Glutamyl-tRNA(Glu) => (S)-4-Amino-5-oxopentanoate. L-Glutamyl-tRNA(Glu) + NADPH + H+ <=> (S)-4-Amino-5-oxopentanoate + tRNA(Glu) + NADP+ (R04109, EC 1.2.1.70). Catalysed by glutamyl-tRNA reductase: hemA (RBXJA2T_11678).
Step 3: (S)-4-Amino-5-oxopentanoate => 5-Aminolevulinate. 5-Aminolevulinate <=> (S)-4-Amino-5-oxopentanoate (R02272, EC 5.4.3.8). Catalysed by glutamate-1-semialdehyde 2,1-aminomutase: RBXJA2T_12137.
Step 4: 5-Aminolevulinate => Porphobilinogen. 2 5-Aminolevulinate <=> Porphobilinogen + 2 H2O (R00036, EC 4.2.1.24). Catalysed by porphobilinogen synthase: RBXJA2T_16272.
Step 5: Porphobilinogen => Hydroxymethylbilane. 4 Porphobilinogen + H2O <=> Hydroxymethylbilane + 4 Ammonia (R00084, EC 2.5.1.61). Catalysed by hydroxymethylbilane synthase: RBXJA2T_17559.
Step 6: Hydroxymethylbilane => Uroporphyrinogen III. Hydroxymethylbilane <=> Uroporphyrinogen III + H2O (R03165, EC 4.2.1.75). Catalysed by uroporphyrinogen-III synthase: RBXJA2T_17564.
Step 7: Uroporphyrinogen III => Coproporphyrinogen III. Uroporphyrinogen III <=> Coproporphyrinogen III + 4 CO2 (R03197, EC 4.1.1.37). Catalysed by uroporphyrinogen decarboxylase: RBXJA2T_16937.
Step 8: Coproporphyrinogen III => Protoporphyrinogen IX. Coproporphyrinogen III + Oxygen <=> Protoporphyrinogen IX + 2 CO2 + 2 H2O (R03220, EC 1.3.3.3). Catalysed by coproporphyrinogen III oxidase: RBXJA2T_00245. Alternatively: Coproporphyrinogen III + 2 S-Adenosyl-L-methionine <=> Protoporphyrinogen IX + 2 CO2 + 2 L-Methionine + 2 5'-Deoxyadenosine (R06895, EC 1.3.98.3). Catalysed by oxygen-independent coproporphyrinogen III oxidase: RBXJA2T_09402, RBXJA2T_10409.
Step 9: Protoporphyrinogen IX => Protoporphyrin. Protoporphyrinogen IX + 3 Acceptor <=> Protoporphyrin + 3 Reduced acceptor (R12605, EC 1.3.99.-). Catalysed by protoporphyrinogen IX oxidase: RBXJA2T_16267.
Step 10: Protoporphyrin => Heme. Protoporphyrin + Fe2+ <=> Heme + 2 H+ (R00310, EC 4.98.1.1). Catalysed by protoporphyrin/coproporphyrin ferrochelatase: RBXJA2T_18146.

Reaction sequence 2:
Step 1: Cob(II)yrinate a,c diamide => Adenosyl cobyrinate a,c diamide. 2 ATP + 2 Cob(II)yrinate a,c diamide + [Reduced NADPH---hemoprotein reductase] <=> 2 Triphosphate + 2 Adenosyl cobyrinate a,c diamide + [Oxidized NADPH---hemoprotein reductase] (R12184, EC 2.5.1.17). Catalysed by cob(I)alamin adenosyltransferase: RBXJA2T_02537.
Step 2: Adenosyl cobyrinate a,c diamide => Adenosyl cobyrinate hexaamide. Adenosyl cobyrinate a,c diamide + 4 L-Glutamine + 4 ATP + 4 H2O <=> Adenosyl cobyrinate hexaamide + 4 L-Glutamate + 4 Orthophosphate + 4 ADP (R05225, EC 6.3.5.10). Catalysed by adenosylcobyric acid synthase: RBXJA2T_12432, RBXJA2T_16392, RBXJA2T_16397.
Step 3: Adenosyl cobyrinate hexaamide => Adenosyl cobinamide. ATP + Adenosyl cobyrinate hexaamide + (R)-1-Aminopropan-2-ol <=> ADP + Orthophosphate + Adenosyl cobinamide (R07302, EC 6.3.1.10). Catalysed by adenosylcobinamide-phosphate synthase: RBXJA2T_05458, RBXJA2T_19516.
Step 4: Adenosyl cobinamide => Adenosyl cobinamide phosphate. Adenosyl cobinamide + ATP <=> Adenosyl cobinamide phosphate + ADP (R05221, EC 2.7.1.156). Catalysed by adenosylcobinamide kinase / adenosylcobinamide-phosphate guanylyltransferase: RBXJA2T_12412, RBXJA2T_16407. Alternatively: Adenosyl cobinamide + GTP <=> Adenosyl cobinamide phosphate + GDP (R06558, EC 2.7.1.156). Catalysed by adenosylcobinamide kinase / adenosylcobinamide-phosphate guanylyltransferase: RBXJA2T_12412, RBXJA2T_16407.
Alternative to steps 3-4: Adenosyl cobyrinate hexaamide => Adenosyl cobinamide phosphate. Adenosyl cobyrinate hexaamide + D-1-Aminopropan-2-ol O-phosphate + ATP <=> Adenosyl cobinamide phosphate + ADP + Orthophosphate (R06529, EC 6.3.1.10). Catalysed by adenosylcobinamide-phosphate synthase: RBXJA2T_05458, RBXJA2T_19516.
Step 5: Adenosyl cobinamide phosphate => Adenosine-GDP-cobinamide. Adenosyl cobinamide phosphate + GTP <=> Adenosine-GDP-cobinamide + Diphosphate (R05222, EC 2.7.7.62). Catalysed by adenosylcobinamide kinase / adenosylcobinamide-phosphate guanylyltransferase: RBXJA2T_12412, RBXJA2T_16407.
Step 6: New starting compound: Dimethylbenzimidazole => N1-(5-Phospho-alpha-D-ribosyl)-5,6-dimethylbenzimidazole. Nicotinate D-ribonucleotide + Dimethylbenzimidazole <=> Nicotinate + N1-(5-Phospho-alpha-D-ribosyl)-5,6-dimethylbenzimidazole + H+ (R04148, EC 2.4.2.21). Catalysed by nicotinate-nucleotide--dimethylbenzimidazole phosphoribosyltransferase: RBXJA2T_01145, RBXJA2T_12437.
Step 7: N1-(5-Phospho-alpha-D-ribosyl)-5,6-dimethylbenzimidazole => alpha-Ribazole. N1-(5-Phospho-alpha-D-ribosyl)-5,6-dimethylbenzimidazole + H2O <=> alpha-Ribazole + Orthophosphate (R04594, EC 3.1.3.73). Catalysed by alpha-ribazole phosphatase: RBXJA2T_12447.
Step 8: Adenosine-GDP-cobinamide + alpha-Ribazole => Cobamide coenzyme. Cobamide coenzyme + GMP <=> Adenosine-GDP-cobinamide + alpha-Ribazole (R05223, EC 2.7.8.26). Catalysed by adenosylcobinamide-GDP ribazoletransferase: RBXJA2T_12442.

Reaction sequence 3 (genes listed for only part of it):
Step 1: Uroporphyrinogen III => Precorrin 2. 2 S-Adenosyl-L-methionine + Uroporphyrinogen III <=> 2 S-Adenosyl-L-homocysteine + Precorrin 2 (R03194, EC 2.1.1.107). Catalysed by uroporphyrin-III C-methyltransferase: RBXJA2T_05948, RBXJA2T_10966, RBXJA2T_16132, RBXJA2T_17327.
Step 2: Precorrin 2 => Precorrin 3A. S-Adenosyl-L-methionine + Precorrin 2 <=> S-Adenosyl-L-homocysteine + Precorrin 3A + H+ (R03948, EC 2.1.1.130). Catalysed by precorrin-2/cobalt-factor-2 C20-methyltransferase: RBXJA2T_05963.
Step 3: Precorrin 3A => Precorrin 3B. Reaction R05217. No gene is listed for this step.
Step 4: Precorrin 3B => Precorrin 4. S-Adenosyl-L-methionine + Precorrin 3B <=> S-Adenosyl-L-homocysteine + Precorrin 4 (R05180, EC 2.1.1.131). Catalysed by precorrin-3B C17-methyltransferase / cobalt-factor III methyltransferase: RBXJA2T_05968.
Step 5: Precorrin 4 => Precorrin 5. S-Adenosyl-L-methionine + Precorrin 4 <=> S-Adenosyl-L-homocysteine + Precorrin 5 (R05181, EC 2.1.1.133). Catalysed by precorrin-4/cobalt-precorrin-4 C11-methyltransferase: RBXJA2T_02517.
Step 6: Precorrin 5 => Precorrin 6X. Precorrin 6X + Acetate + S-Adenosyl-L-homocysteine <=> Precorrin 5 + S-Adenosyl-L-methionine + H2O (R05219, EC 2.1.1.152). Catalysed by precorrin-6A synthase: RBXJA2T_11802.
Step 7: Precorrin 6X => Precorrin 6Y. Precorrin 6Y + NADP+ <=> Precorrin 6X + NADPH + H+ (R05150, EC 1.3.1.54). Catalysed by precorrin-6A/cobalt-precorrin-6A reductase: RBXJA2T_05973.
Step 8: Precorrin 6Y => Precorrin 8X. 2 S-Adenosyl-L-methionine + Precorrin 6Y <=> 2 S-Adenosyl-L-homocysteine + Precorrin 8X + CO2 (R05149, EC 2.1.1.132). Catalysed by precorrin-6B C5,15-methyltransferase / cobalt-precorrin-6B C5,C15-methyltransferase: RBXJA2T_05978.
Step 9: Precorrin 8X <=> Hydrogenobyrinate (R05177, EC 5.4.99.61). Catalysed by precorrin-8X/cobalt-precorrin-8 methylmutase: cobH (RBXJA2T_05958).
Step 10: Hydrogenobyrinate => Hydrogenobyrinate a,c diamide. Hydrogenobyrinate + 2 L-Glutamine + 2 ATP + 2 H2O <=> Hydrogenobyrinate a,c diamide + 2 Orthophosphate + 2 L-Glutamate + 2 ADP (R05224, EC 6.3.5.9). Catalysed by cobyrinic acid a,c-diamide synthase: RBXJA2T_02512, RBXJA2T_19526.
Step 11: Hydrogenobyrinate a,c diamide => Cob(II)yrinate a,c diamide. Hydrogenobyrinate a,c diamide + Cobalt ion + ATP + H2O <=> Cob(II)yrinate a,c diamide + Orthophosphate + ADP + H+ (R05227, EC 6.6.1.2). Catalysed by cobaltochelatase CobN: cobN (RBXJA2T_02527), RBXJA2T_15872.

Reaction sequence 4 (genes listed for only part of it):
Step 1: Uroporphyrinogen III => Precorrin 2. Reaction R03194 (RBXJA2T_05948, RBXJA2T_10966, RBXJA2T_16132, RBXJA2T_17327), as in step 1 of reaction sequence 3.
Step 2: Precorrin 2 => Sirohydrochlorin. Reaction R03947. No gene is listed for this step.
Step 3: Sirohydrochlorin => Cobalt-sirohydrochlorin. Sirohydrochlorin + Cobalt ion <=> Cobalt-sirohydrochlorin + 2 H+ (R05807, EC 4.99.1.3). Catalysed by sirohydrochlorin cobaltochelatase: RBXJA2T_03773.
Step 4: Cobalt-sirohydrochlorin => Cobalt-factor III. Cobalt-sirohydrochlorin + S-Adenosyl-L-methionine <=> Cobalt-factor III + S-Adenosyl-L-homocysteine (R05808, EC 2.1.1.151). Catalysed by precorrin-2/cobalt-factor-2 C20-methyltransferase: RBXJA2T_05963.
Step 5: Cobalt-factor III => Cobalt-precorrin 4. S-Adenosyl-L-methionine + Cobalt-factor III + Reduced acceptor <=> S-Adenosyl-L-homocysteine + Cobalt-precorrin 4 + Acceptor (R11580, EC 2.1.1.272). Catalysed by precorrin-3B C17-methyltransferase / cobalt-factor III methyltransferase: RBXJA2T_05968.
Step 6: Cobalt-precorrin 4 => Cobalt-precorrin 5A. Cobalt-precorrin 4 + S-Adenosyl-L-methionine <=> Cobalt-precorrin 5A + S-Adenosyl-L-homocysteine (R05810, EC 2.1.1.271). Catalysed by precorrin-4/cobalt-precorrin-4 C11-methyltransferase: RBXJA2T_02517.
Step 7: Cobalt-precorrin 5A => Cobalt-precorrin 5B. Reaction R07772. No gene is listed for this step.
Step 8: Cobalt-precorrin 5B => Cobalt-precorrin 6. Reaction R07773. No gene is listed for this step.
Step 9: Cobalt-precorrin 6 => Cobalt-dihydro-precorrin 6. Cobalt-precorrin 6 + NADH + H+ <=> Cobalt-dihydro-precorrin 6 + NAD+ (R05812, EC 1.3.1.106). Catalysed by precorrin-6A/cobalt-precorrin-6A reductase: RBXJA2T_05973.
Step 10: Cobalt-dihydro-precorrin 6 => Cobalt-precorrin 7. Cobalt-dihydro-precorrin 6 + S-Adenosyl-L-methionine <=> Cobalt-precorrin 7 + S-Adenosyl-L-homocysteine + CO2 (R07774, EC 2.1.1.196). Catalysed by precorrin-6B C5,15-methyltransferase / cobalt-precorrin-6B C5,C15-methyltransferase: RBXJA2T_05978.
Step 11: Cobalt-precorrin 7 => Cobalt-precorrin 8. Cobalt-precorrin 7 + S-Adenosyl-L-methionine <=> Cobalt-precorrin 8 + S-Adenosyl-L-homocysteine (R07775, EC 2.1.1.289). Catalysed by precorrin-6B C5,15-methyltransferase / cobalt-precorrin-6B C5,C15-methyltransferase: RBXJA2T_05978.
Step 12: Cobalt-precorrin 8 <=> Cobyrinate (R05814, EC 5.4.99.60). Catalysed by precorrin-8X/cobalt-precorrin-8 methylmutase: cobH.
Step 13: Cobyrinate => Cob(II)yrinate a,c diamide. Cobyrinate + 2 L-Glutamine + 2 ATP + 2 H2O <=> Cob(II)yrinate a,c diamide + 2 L-Glutamate + 2 ADP + 2 Orthophosphate (R05815, EC 6.3.5.11). Catalysed by cobyrinic acid a,c-diamide synthase: RBXJA2T_02512, RBXJA2T_19526.

Further reactions:
Coproporphyrin III => Fe-coproporphyrin III. Fe-coproporphyrin III + 2 H+ <=> Coproporphyrin III + Fe2+ (R11329, EC 4.99.1.9). Catalysed by protoporphyrin/coproporphyrin ferrochelatase: RBXJA2T_18146.
Siroheme => 12,18-Didecarboxysiroheme. Siroheme <=> 12,18-Didecarboxysiroheme + 2 CO2 (R12000, EC 4.1.1.111). Catalysed by siroheme decarboxylase: RBXJA2T_16157, RBXJA2T_16162, RBXJA2T_16167.
Cob(I)yrinate a,c diamide => Adenosyl cobyrinate a,c diamide. Cob(I)yrinate a,c diamide + ATP <=> Adenosyl cobyrinate a,c diamide + Triphosphate (R05220, EC 2.5.1.17). Catalysed by cob(I)alamin adenosyltransferase: RBXJA2T_02537.
Uroporphyrinogen I => Coproporphyrinogen I. Uroporphyrinogen I <=> Coproporphyrinogen I + 4 CO2 (R04972, EC 4.1.1.37). Catalysed by uroporphyrinogen decarboxylase: RBXJA2T_16937.
Protoporphyrin => Magnesium protoporphyrin. ATP + Protoporphyrin + Magnesium cation + H2O <=> ADP + Orthophosphate + Magnesium protoporphyrin + 2 H+ (R03877, EC 6.6.1.1). Catalysed by magnesium chelatase subunit H: bchH (RBXJA2T_09552); magnesium chelatase subunit D: bchD (RBXJA2T_00540); magnesium chelatase subunit I: RBXJA2T_00535, RBXJA2T_02522.
Magnesium protoporphyrin => Magnesium protoporphyrin monomethyl ester. S-Adenosyl-L-methionine + Magnesium protoporphyrin <=> S-Adenosyl-L-homocysteine + Magnesium protoporphyrin monomethyl ester (R04237, EC 2.1.1.11). Catalysed by magnesium-protoporphyrin O-methyltransferase: RBXJA2T_09542.
Magnesium protoporphyrin monomethyl ester => 13(1)-Hydroxy-magnesium-protoporphyrin IX 13-monomethyl ester. Magnesium protoporphyrin monomethyl ester + NADPH + H+ + Oxygen <=> 13(1)-Hydroxy-magnesium-protoporphyrin IX 13-monomethyl ester + NADP+ + H2O (R06265, EC 1.14.13.81). Catalysed by magnesium-protoporphyrin IX monomethyl ester (oxidative) cyclase: RBXJA2T_09517.
13(1)-Hydroxy-magnesium-protoporphyrin IX 13-monomethyl ester => 13(1)-Oxo-magnesium-protoporphyrin IX 13-monomethyl ester. 13(1)-Hydroxy-magnesium-protoporphyrin IX 13-monomethyl ester + NADPH + H+ + Oxygen <=> 13(1)-Oxo-magnesium-protoporphyrin IX 13-monomethyl ester + NADP+ + 2 H2O (R06266, EC 1.14.13.81). Catalysed by magnesium-protoporphyrin IX monomethyl ester (oxidative) cyclase: RBXJA2T_09517.
13(1)-Oxo-magnesium-protoporphyrin IX 13-monomethyl ester => Divinylprotochlorophyllide. 13(1)-Oxo-magnesium-protoporphyrin IX 13-monomethyl ester + NADPH + H+ + Oxygen <=> Divinylprotochlorophyllide + NADP+ + 2 H2O (R06267, EC 1.14.13.81). Catalysed by magnesium-protoporphyrin IX monomethyl ester (oxidative) cyclase: RBXJA2T_09517.
Divinylprotochlorophyllide => Protochlorophyllide. Divinylprotochlorophyllide + 2 H+ <=> Protochlorophyllide (R06271). Catalysed by divinyl protochlorophyllide a 8-vinyl-reductase: RBXJA2T_04623.
Chlorophyllide => Chlorophyll a. Chlorophyllide + Phytyl diphosphate <=> Chlorophyll a + Diphosphate (R06284, EC 2.5.1.62). Catalysed by chlorophyll/bacteriochlorophyll a synthase: RBXJA2T_09587.
Chlorophyllide => 3-Vinylbacteriochlorophyllide a. Chlorophyllide + 2 Reduced ferredoxin + ATP + H2O + 2 H+ <=> 3-Vinylbacteriochlorophyllide a + 2 Oxidized ferredoxin + ADP + Orthophosphate (R09053, EC 1.3.7.15). Catalysed by 3,8-divinyl chlorophyllide a/chlorophyllide a reductase subunit X: RBXJA2T_09442; 3,8-divinyl chlorophyllide a/chlorophyllide a reductase subunit Y: RBXJA2T_09447; 3,8-divinyl chlorophyllide a/chlorophyllide a reductase subunit Z: RBXJA2T_09452.
3-Vinylbacteriochlorophyllide a => 3-Hydroxyethylbacteriochlorophyllide a. 3-Vinylbacteriochlorophyllide a + H2O <=> 3-Hydroxyethylbacteriochlorophyllide a (R09054, EC 4.2.1.165). Catalysed by 3-vinyl bacteriochlorophyllide hydratase: RBXJA2T_09567.
3-Hydroxyethylbacteriochlorophyllide a => Bacteriochlorophyllide a. 3-Hydroxyethylbacteriochlorophyllide a + NAD+ <=> Bacteriochlorophyllide a + NADH + H+ (R09055, EC 1.1.1.396). Catalysed by bacteriochlorophyllide a dehydrogenase: RBXJA2T_09437.
Bacteriochlorophyllide b => Geranylgeranyl bacteriochlorophyllide b. Bacteriochlorophyllide b + Geranylgeranyl diphosphate <=> Geranylgeranyl bacteriochlorophyllide b + Diphosphate (R11517, EC 2.5.1.133). Catalysed by chlorophyll/bacteriochlorophyll a synthase: RBXJA2T_09587.
Geranylgeranyl bacteriochlorophyllide b => Bacteriochlorophyll b. Geranylgeranyl bacteriochlorophyllide b + 3 NADPH + 3 H+ <=> Bacteriochlorophyll b + 3 NADP+ (R11518, EC 1.3.1.111). Catalysed by geranylgeranyl diphosphate/geranylgeranyl-bacteriochlorophyllide a reductase: RBXJA2T_09597.
Bacteriochlorophyllide a => Geranylgeranyl bacteriochlorophyllide a. Geranylgeranyl diphosphate + Bacteriochlorophyllide a <=> Geranylgeranyl bacteriochlorophyllide a + Diphosphate (R11514, EC 2.5.1.133). Catalysed by chlorophyll/bacteriochlorophyll a synthase: RBXJA2T_09587.
Geranylgeranyl bacteriochlorophyllide a => Bacteriochlorophyll a. Bacteriochlorophyll a + 3 NADP+ <=> Geranylgeranyl bacteriochlorophyllide a + 3 NADPH + 3 H+ (R11226, EC 1.3.1.111). Catalysed by geranylgeranyl diphosphate/geranylgeranyl-bacteriochlorophyllide a reductase: RBXJA2T_09597.
Chlorophyllide => 3-Hydroxyethylchlorophyllide a. Chlorophyllide + H2O <=> 3-Hydroxyethylchlorophyllide a (R09059, EC 4.2.1.165). Catalysed by 3-vinyl bacteriochlorophyllide hydratase: RBXJA2T_09567.
3-Hydroxyethylchlorophyllide a => 3-Hydroxyethylbacteriochlorophyllide a. 3-Hydroxyethylchlorophyllide a + 2 Reduced ferredoxin + ATP + H2O + 2 H+ <=> 3-Hydroxyethylbacteriochlorophyllide a + 2 Oxidized ferredoxin + ADP + Orthophosphate (R09060, EC 1.3.7.15). Catalysed by 3,8-divinyl chlorophyllide a/chlorophyllide a reductase subunit X: RBXJA2T_09442; 3,8-divinyl chlorophyllide a/chlorophyllide a reductase subunit Y: RBXJA2T_09447; 3,8-divinyl chlorophyllide a/chlorophyllide a reductase subunit Z: RBXJA2T_09452.
Chlorophyllide b => Chlorophyll b. Chlorophyllide b + Phytyl diphosphate <=> Chlorophyll b + Diphosphate (R09067, EC 2.5.1.62). Catalysed by chlorophyll/bacteriochlorophyll a synthase: RBXJA2T_09587.
Protochlorophyllide => Chlorophyllide. Chlorophyllide + Oxidized ferredoxin + 2 ADP + 2 Orthophosphate <=> Protochlorophyllide + Reduced ferredoxin + 2 ATP + 2 H2O (R06282, EC 1.3.7.7). Catalysed by light-independent protochlorophyllide reductase subunit L: chlL (RBXJA2T_09547); light-independent protochlorophyllide reductase subunit N: RBXJA2T_09562; light-independent protochlorophyllide reductase subunit B: RBXJA2T_09557.
13(1)-Oxo-magnesium-protoporphyrin IX 13-monomethyl ester => Divinylprotochlorophyllide. 13(1)-Oxo-magnesium-protoporphyrin IX 13-monomethyl ester + S-Adenosyl-L-methionine <=> Divinylprotochlorophyllide + 5'-Deoxyadenosine + L-Methionine (R06270, EC 1.21.98.3). Catalysed by anaerobic magnesium-protoporphyrin IX monomethyl ester cyclase: RBXJA2T_04628.
13(1)-Hydroxy-magnesium-protoporphyrin IX 13-monomethyl ester => 13(1)-Oxo-magnesium-protoporphyrin IX 13-monomethyl ester. 13(1)-Hydroxy-magnesium-protoporphyrin IX 13-monomethyl ester + S-Adenosyl-L-methionine <=> 13(1)-Oxo-magnesium-protoporphyrin IX 13-monomethyl ester + 5'-Deoxyadenosine + L-Methionine (R06269, EC 1.21.98.3). Catalysed by anaerobic magnesium-protoporphyrin IX monomethyl ester cyclase: RBXJA2T_04628.
Magnesium protoporphyrin monomethyl ester => 13(1)-Hydroxy-magnesium-protoporphyrin IX 13-monomethyl ester. Magnesium protoporphyrin monomethyl ester + S-Adenosyl-L-methionine + H2O <=> 13(1)-Hydroxy-magnesium-protoporphyrin IX 13-monomethyl ester + 5'-Deoxyadenosine + L-Methionine (R06268, EC 1.21.98.3). Catalysed by anaerobic magnesium-protoporphyrin IX monomethyl ester cyclase: RBXJA2T_04628.
Fe2+ => Fe3+. Oxygen + 4 Fe2+ + 4 H+ <=> 4 Fe3+ + 2 H2O (R00078, EC 1.16.3.1). Catalysed by bacterioferritin: RBXJA2T_14466, RBXJA2T_15892.
Dihydro-heme d1 => Heme d1. Dihydro-heme d1 + Acceptor <=> Heme d1 + Reduced acceptor (R12698). Catalysed by dihydro-heme d1 dehydrogenase: RBXJA2T_16177.
Cob(I)alamin => Cobamide coenzyme. ATP + Cob(I)alamin <=> Triphosphate + Cobamide coenzyme (R01492, EC 2.5.1.17). Catalysed by cob(I)alamin adenosyltransferase: RBXJA2T_02537.
Cobinamide => Adenosyl cobinamide. ATP + Cobinamide <=> Triphosphate + Adenosyl cobinamide (R07268, EC 2.5.1.17). Catalysed by cob(I)alamin adenosyltransferase: RBXJA2T_02537.

Compounds on the reference map, across all species:
L-Glutamate; Heme; Glycine; L-Threonine; Cobamide coenzyme; 5-Aminolevulinate; Bilirubin; Biliverdin; Cytochrome c; Cob(II)alamin; Siroheme; Cob(I)alamin; Porphobilinogen; Aquacob(III)alamin; Hydroxymethylbilane; Uroporphyrinogen III; Protoporphyrinogen IX; Hemoglobin; Chlorophyllide; Protoporphyrin; Precorrin 2; Uroporphyrin III; 4,5-Dioxopentanoate; Cyanocobalamin; Protochlorophyllide; L-Glutamyl-tRNA(Glu); Transferrin[Fe(II)]2; Dimethylbenzimidazole; Transferrin[Fe(III)]2; (R)-1-Aminopropan-2-ol; Coproporphyrinogen III; Aminoimidazole ribotide; Magnesium protoporphyrin; (S)-4-Amino-5-oxopentanoate; D-1-Aminopropan-2-ol O-phosphate; Magnesium protoporphyrin monomethyl ester; N1-(5-Phospho-alpha-D-ribosyl)-5,6-dimethylbenzimidazole; Chlorophyll a; Chlorophyll b; Uroporphyrinogen I; Uroporphyrin I; Coproporphyrinogen I; Coproporphyrin I; Coproporphyrin III; Precorrin 3A; Cobyrinate; Cobinamide; alpha-Ribazole; Coenzyme F430; Sirohydrochlorin; Apoferritin; Apotransferrin; Oxyhemoglobin; Myoglobin; Cytochrome a; Catalase; Peroxidase; (3Z)-Phycocyanobilin; Bilirubin beta-diglucuronide; L-Urobilinogen; I-Urobilinogen; D-Urobilinogen; L-Urobilin; Urobilin; D-Urobilin; Pheophytin a; Bacteriopheophytin; (3Z)-Phycoerythrobilin; (3Z)-Phytochromobilin; Precorrin 6Y; Precorrin 6X; Hydrogenobyrinate; Precorrin 3B; Precorrin 4; Precorrin 8X; Precorrin 5; Hydrogenobyrinate a,c diamide; Cob(II)yrinate a,c diamide; Cob(I)yrinate a,c diamide; Adenosyl cobyrinate a,c diamide; Adenosyl cobyrinate hexaamide; Adenosyl cobinamide; Adenosyl cobinamide phosphate; Adenosine-GDP-cobinamide; Bacteriochlorophyll a; Bacteriochlorophyll b; Cobalt-sirohydrochlorin; Cobalt-precorrin 4; Cobalt-precorrin 6; Cobalt-dihydro-precorrin 6; Cobalt-precorrin 8; 15,16-Dihydrobiliverdin; 13(1)-Hydroxy-magnesium-protoporphyrin IX 13-monomethyl ester; 13(1)-Oxo-magnesium-protoporphyrin IX 13-monomethyl ester; Divinylprotochlorophyllide; Divinyl chlorophyllide a; Divinylchlorophyll a; Zn-Bacteriochlorophyll a; L-Threonine O-3-phosphate; Fe2+; Fe3+; Heme A; Heme O; Cobalt-precorrin 5A; Cobalt-precorrin 5B; Cobalt-precorrin 7; 7(1)-Hydroxychlorophyllide a; Chlorophyllide b; Cobalt-factor III; Pheophorbide a; Red chlorophyll catabolite; Pyropheophorbide a; Primary fluorescent chlorophyll catabolite; 7(1)-Hydroxychlorophyll a; 3-Vinylbacteriochlorophyllide a; 3-Hydroxyethylbacteriochlorophyllide a; 3-Hydroxyethylchlorophyllide a; Bacteriochlorophyllide a; Bacteriochlorophyllide b; 8-Ethyl-12-methyl-3-vinylbacteriochlorophyllide d; Bacteriochlorophyllide d; Bacteriochlorophyllide c; Bacteriochlorophyll d; Bacteriochlorophyll c; Ferritin; 5-Oxo-delta-bilirubin; Geranylgeranyl bacteriochlorophyllide a; Fe-coproporphyrin III; 8,12-Diethyl-3-vinylbacteriochlorophyllide d; 12-Ethyl-8-propyl-3-vinylbacteriochlorophyllide d; 12-Ethyl-8-isobutyl-3-vinylbacteriochlorophyllide d; 8-Ethyl-12-methylbacteriochlorophyllide d; 8,12-Diethylbacteriochlorophyllide d; 12-Ethyl-8-propylbacteriochlorophyllide d; 12-Ethyl-8-isobutylbacteriochlorophyllide d; Geranylgeranyl bacteriochlorophyllide b; Nickel-sirohydrochlorin; Nickel-sirohydrochlorin a,c-diamide; 15,17(3)-Seco-F430-17(3)-acid; Bacteriochlorophyllide e; Biliverdin-IX-delta; Biliverdin-IX-beta; 5-Hydroxybenzimidazole; 12,18-Didecarboxysiroheme; Dihydro-heme d1; Heme d1; 5-Methoxybenzimidazole; 5-Methoxy-6-methylbenzimidazole

This pathway is Porphyrin metabolism - Rubrivivax benzoatilyticus.
KEGG pathway rbn00860
Class: Metabolism > Metabolism of cofactors and vitamins

Porphyrins are a group of chemical compounds with the backbone ring structure consisting of four linked pyrrole units. Metal complexes of porphyrins, as well as those of corrinoids with the one-carbon shorter ring structure, play important biological roles. They include iron-containing heme, magnesium-containing chlorophyll, nickel-containing coenzyme F430 and cobalt-containing cobamide (such as vitamin B12 coenzyme) as shown in this map.

Modules complete in this genome:
Heme biosynthesis, plants and bacteria, glutamate => heme (M00121)
Cobalamin biosynthesis, cobyrinate a,c-diamide => cobalamin (M00122)

Related pathways:
Purine metabolism; Alanine, aspartate and glutamate metabolism; Glycine, serine and threonine metabolism; Riboflavin metabolism
